Organism: Prevotella vespertina. Proteins placed by automatic annotation (unreviewed entries).

Sub-pathway: XMP from xanthine
Step 1 of 1: xanthine phosphoribosyltransferase (EC 2.4.2.22). Genes: xpt (F0475_08085, A0A7C9LTZ3)
  XMP + diphosphate = xanthine + 5-phospho-alpha-D-ribose 1-diphosphate [RHEA:10800]

Pathway: XMP biosynthesis via salvage pathway (purine metabolism) in Prevotella vespertina.
